Monobactam biosynthesis - Sugiyamaella lignohabitans
KEGG pathway slb00261
Organism: Sugiyamaella lignohabitans (Eukaryotes > Fungi > Ascomycetes > Dipodascomycetes)
The steps and any description are KEGG's general ones. This genome's genes are matched to them by orthology.
Class: Metabolism > Biosynthesis of other secondary metabolites

Reactions
L-Aspartate => 4-Phospho-L-aspartate. ATP + L-Aspartate <=> ADP + 4-Phospho-L-aspartate (R00480, EC 2.7.2.4). Catalysed by aspartate kinase: HOM3 (AWJ20_3147).
Sulfate => Adenylyl sulfate. ATP + Sulfate <=> Diphosphate + Adenylyl sulfate (R00529, EC 2.7.7.4). Catalysed by sulfate adenylyltransferase: MET3 (AWJ20_2785).
